AGORA2 Escherichia sp 3 2 53FAA: ROS detoxification
Organism: Escherichia sp 3 2 53FAA
3 reactions and 6 genes.

1. Superoxide Dismutase (SPODM), EC 1.15.1.1
   2 H+ + 2 superoxide → Hydrogen peroxide + O2  (cytosol)
   Genes: 469598.5.peg.1905 or 469598.5.peg.1918 or 469598.5.peg.4649
   KEGG R00275; MetaNetX MNXR104498

2. hydrogen peroxide reductase (thioredoxin) (THIORDXi), EC 1.11.1.7
   Hydrogen peroxide + Reduced thioredoxin → 2 H2O + Oxidized thioredoxin  (cytosol)
   Genes: 469598.5.peg.4736
   MetaNetX MNXR84323

3. Hydrogen-Peroxide:Hydrogen-Peroxide Oxidoreductase Ec:1.11.1.6 (r0010)
   2 Hydrogen peroxide → 2 H2O + O2  (cytosol)
   Genes: 469598.5.peg.1994 or 469598.5.peg.4691
   MetaNetX MNXR1045

Genes: 469598.5.peg.1905, 469598.5.peg.1918, 469598.5.peg.4649, 469598.5.peg.4736, 469598.5.peg.1994, 469598.5.peg.4691